indole glucosinolate activation (intact plant cell)

Organism: Zea mays Tzi8
Source: MaizeGDB_E2P2_Tzi8 E2P2 pathway table (computationally predicted pathway/genome database)
The source copy stores no step order; order and directions below are inferred from shared metabolites.

Identifier: PWYQT-4477
Synonyms: indole glucosinolate breakdown (intact plant cell); indole glucosinolate breakdown (the PEN2 pathway); glucosinolate activation; glucosinolate degradation
Pathway class: Glucosinolate Activation
Evidence in the reference record: experimental
References: PMID 19095900

Summary (from the reference record of this pathway):
Glucosinolates are beta-thio-glucosides. They are found prominently in the order Capparales, which includes cabbage, mustard, oilseed rape, broccoli, and the model plant Arabidopsis. In addition to be responsible for the typical sharp taste and odor of many glucosinolate-producing plants, glucosinolates play an important role in plant defense. In plant herbivore defense, upon insect chewing on the plant tissues, glucosinolates are hydrolyzed and broken down to toxic compounds by the myrosinase (beta-thioglucoside glucohydrolase) system. In this process, bioactive isothiocyanate, simple nitrile and epithionitrile are produced from aliphatic glucosinolates, whereas, only isothiocyante and simple nitrile are produced from indole glucosinolates [PMID 18346197]. Additionally, indole glucosinolates can be hydrolyzed in vivo in living plant cells by the specific myrosinase PEN2-dependent pathway. The hydrolysis products in the PEN2- pathway are different from the insect chewing induced indole glucosinolate degradation indole glucosinolate breakdown (insect chewing induced), and are found bioactive in broad-spectrum antifungal defense [PMID 19095900].

Reactions in order:
1. indolylmethylisothiocyanate + glutathione => indol-3-ylmethylisothiocyanate-glutathione (EC 2.5.1.18; RXNQT-4363)
   enzyme: glutathione transferase, encoded by Zm00042ab001340, Zm00042ab003130, Zm00042ab003140, Zm00042ab003150, Zm00042ab003160, Zm00042ab003320, Zm00042ab016210, Zm00042ab021790, Zm00042ab021810, Zm00042ab021910, Zm00042ab021920, Zm00042ab021930, Zm00042ab021940, Zm00042ab021970, Zm00042ab021980, Zm00042ab021990, Zm00042ab022600, Zm00042ab022610, Zm00042ab022670, Zm00042ab022690, Zm00042ab030060, Zm00042ab041850, Zm00042ab049490, Zm00042ab051870, Zm00042ab051880, Zm00042ab056210, Zm00042ab058090, Zm00042ab059970, Zm00042ab061370, Zm00042ab066800, Zm00042ab076400, Zm00042ab078980, Zm00042ab078990, Zm00042ab083470, Zm00042ab100140, Zm00042ab100150, Zm00042ab100610, Zm00042ab117020, Zm00042ab135850, Zm00042ab139380, Zm00042ab139390, Zm00042ab142760, Zm00042ab144250, Zm00042ab145480, Zm00042ab145510, Zm00042ab145520, Zm00042ab145530, Zm00042ab145540, Zm00042ab145550, Zm00042ab145560, Zm00042ab145570, Zm00042ab146620, Zm00042ab154310, Zm00042ab155900, Zm00042ab157140, Zm00042ab159360, Zm00042ab161320, Zm00042ab161340, Zm00042ab161350, Zm00042ab162270, Zm00042ab167680, Zm00042ab172680, Zm00042ab172740, Zm00042ab175640, Zm00042ab179490, Zm00042ab190170, Zm00042ab197200, Zm00042ab199430, Zm00042ab212980, Zm00042ab213890, Zm00042ab216960, Zm00042ab228090, Zm00042ab228100, Zm00042ab239670, Zm00042ab250730, Zm00042ab254810, Zm00042ab267130, Zm00042ab267580, Zm00042ab267600, Zm00042ab276510, Zm00042ab288070, Zm00042ab290000, Zm00042ab290060, Zm00042ab292560, Zm00042ab294180, Zm00042ab297570, Zm00042ab301450, Zm00042ab313640, Zm00042ab315380, Zm00042ab330620, Zm00042ab335400, Zm00042ab336460, Zm00042ab336470, Zm00042ab339390, Zm00042ab349770, Zm00042ab361550, Zm00042ab363870, Zm00042ab370590, Zm00042ab371060, Zm00042ab372360, Zm00042ab373350, Zm00042ab379970, Zm00042ab387420, Zm00042ab402690, Zm00042ab411460, Zm00042ab421100, Zm00042ab421110, Zm00042ab423090, Zm00042ab423100, Zm00042ab423110, Zm00042ab423120, Zm00042ab430710, Zm00042ab438600, Zm00042ab439860, Zm00042ab446370, Zm00042ab454850
2. indol-3-ylmethylisothiocyanate-[γ-Glu-Cys} + H2O => indol-3-ylmethylisothiocyanate-L-cysteine + L-glutamate (EC 3.4.19.13; RXN-19574)
   enzyme: glutathione gamma-glutamate hydrolase, encoded by Zm00042ab081970, Zm00042ab351330

Genes (118): Zm00042ab001340, Zm00042ab003130, Zm00042ab003140, Zm00042ab003150, Zm00042ab003160, Zm00042ab003320, Zm00042ab016210, Zm00042ab021790, Zm00042ab021810, Zm00042ab021910, Zm00042ab021920, Zm00042ab021930, Zm00042ab021940, Zm00042ab021970, Zm00042ab021980, Zm00042ab021990, Zm00042ab022600, Zm00042ab022610, Zm00042ab022670, Zm00042ab022690, Zm00042ab030060, Zm00042ab041850, Zm00042ab049490, Zm00042ab051870, Zm00042ab051880, Zm00042ab056210, Zm00042ab058090, Zm00042ab059970, Zm00042ab061370, Zm00042ab066800, Zm00042ab076400, Zm00042ab078980, Zm00042ab078990, Zm00042ab083470, Zm00042ab100140, Zm00042ab100150, Zm00042ab100610, Zm00042ab117020, Zm00042ab135850, Zm00042ab139380, Zm00042ab139390, Zm00042ab142760, Zm00042ab144250, Zm00042ab145480, Zm00042ab145510, Zm00042ab145520, Zm00042ab145530, Zm00042ab145540, Zm00042ab145550, Zm00042ab145560, Zm00042ab145570, Zm00042ab146620, Zm00042ab154310, Zm00042ab155900, Zm00042ab157140, Zm00042ab159360, Zm00042ab161320, Zm00042ab161340, Zm00042ab161350, Zm00042ab162270, Zm00042ab167680, Zm00042ab172680, Zm00042ab172740, Zm00042ab175640, Zm00042ab179490, Zm00042ab190170, Zm00042ab197200, Zm00042ab199430, Zm00042ab212980, Zm00042ab213890, Zm00042ab216960, Zm00042ab228090, Zm00042ab228100, Zm00042ab239670, Zm00042ab250730, Zm00042ab254810, Zm00042ab267130, Zm00042ab267580, Zm00042ab267600, Zm00042ab276510, Zm00042ab288070, Zm00042ab290000, Zm00042ab290060, Zm00042ab292560, Zm00042ab294180, Zm00042ab297570, Zm00042ab301450, Zm00042ab313640, Zm00042ab315380, Zm00042ab330620, Zm00042ab335400, Zm00042ab336460, Zm00042ab336470, Zm00042ab339390, Zm00042ab349770, Zm00042ab361550, Zm00042ab363870, Zm00042ab370590, Zm00042ab371060, Zm00042ab372360, Zm00042ab373350, Zm00042ab379970, Zm00042ab387420, Zm00042ab402690, Zm00042ab411460, Zm00042ab421100, Zm00042ab421110, Zm00042ab423090, Zm00042ab423100, Zm00042ab423110, Zm00042ab423120, Zm00042ab430710, Zm00042ab438600, Zm00042ab439860, Zm00042ab446370, Zm00042ab454850, Zm00042ab081970, Zm00042ab351330
